Arginine and proline metabolism - Elizabethkingia meningoseptica
KEGG pathway emg00330
Organism: Elizabethkingia meningoseptica (Prokaryotes > Bacteria > Bacteroidota > Elizabethkingia)
Projected from a reference pathway through KEGG orthologs, so not all of it need apply to this organism.
Class: Metabolism > Amino acid metabolism

## Proline metabolism (module M00972, complete in this genome)
Step 1: L-Ornithine <=> L-Glutamate 5-semialdehyde. L-Ornithine + 2-Oxoglutarate <=> L-Glutamate 5-semialdehyde + L-Glutamate (R00667, EC 2.6.1.13). Catalysed by ornithine--oxo-acid transaminase: BBD33_02020.
Step 2: L-Glutamate 5-semialdehyde <=> (S)-1-Pyrroline-5-carboxylate. L-Glutamate 5-semialdehyde <=> (S)-1-Pyrroline-5-carboxylate + H2O (R03314). Non-enzymatic.
Step 3: (S)-1-Pyrroline-5-carboxylate <=> L-Proline. L-Proline + NAD+ <=> (S)-1-Pyrroline-5-carboxylate + NADH + H+ (R01248, EC 1.5.1.2). Catalysed by pyrroline-5-carboxylate reductase: BBD33_09625. Alternatively: L-Proline + NADP+ <=> (S)-1-Pyrroline-5-carboxylate + NADPH + H+ (R01251, EC 1.5.1.2). Catalysed by pyrroline-5-carboxylate reductase: BBD33_09625.
Step 4: L-Proline => (S)-1-Pyrroline-5-carboxylate. L-Proline + Quinone <=> (S)-1-Pyrroline-5-carboxylate + Hydroquinone (R01253, EC 1.5.5.2). Catalysed by proline dehydrogenase: BBD33_10725.

## Polyamine biosynthesis, arginine => agmatine => putrescine => spermidine (module M00133, partly present)
Step 1: L-Arginine => Agmatine. L-Arginine <=> Agmatine + CO2 (R00566, EC 4.1.1.19). Catalysed by arginine decarboxylase: BBD33_06960.
Step 2: Agmatine => Putrescine. Agmatine + H2O <=> Putrescine + Urea (R01157, EC 3.5.3.11). Catalysed by agmatinase: BBD33_06990.
Step 3: New starting compound: S-Adenosyl-L-methionine => S-Adenosylmethioninamine. Reaction R00178. No gene is listed for this step.
Step 4: S-Adenosylmethioninamine + Putrescine => Spermidine. Reaction R01920. No gene is listed for this step.

## Further reactions
- L-Glutamate 5-semialdehyde => L-Glutamate. L-Glutamate 5-semialdehyde + NADP+ + H2O <=> L-Glutamate + NADPH + H+ (R13148, EC 1.2.1.88). Catalysed by 1-pyrroline-5-carboxylate dehydrogenase: BBD33_16040.
- Agmatine => N-Carbamoylputrescine. Agmatine + H2O <=> N-Carbamoylputrescine + Ammonia (R01416, EC 3.5.3.12). Catalysed by agmatine deiminase: BBD33_13365.
- L-Glutamate 5-semialdehyde => L-Glutamate. L-Glutamate 5-semialdehyde + NAD+ + H2O <=> L-Glutamate + NADH + H+ (R00245, EC 1.2.1.88). Catalysed by 1-pyrroline-5-carboxylate dehydrogenase: BBD33_16040.
- (S)-1-Pyrroline-5-carboxylate => L-Glutamate. (S)-1-Pyrroline-5-carboxylate + NAD+ + 2 H2O <=> L-Glutamate + NADH + H+ (R00707, EC 1.2.1.88). Catalysed by 1-pyrroline-5-carboxylate dehydrogenase: BBD33_16040.
- L-1-Pyrroline-3-hydroxy-5-carboxylate => Hydroxyproline. Hydroxyproline + NAD+ <=> L-1-Pyrroline-3-hydroxy-5-carboxylate + NADH + H+ (R03291, EC 1.5.1.2). Catalysed by pyrroline-5-carboxylate reductase: BBD33_09625.
- L-1-Pyrroline-3-hydroxy-5-carboxylate => Hydroxyproline. Hydroxyproline + NADP+ <=> L-1-Pyrroline-3-hydroxy-5-carboxylate + NADPH + H+ (R03293, EC 1.5.1.2). Catalysed by pyrroline-5-carboxylate reductase: BBD33_09625.
- L-4-Hydroxyglutamate semialdehyde => L-erythro-4-Hydroxyglutamate. L-erythro-4-Hydroxyglutamate + NADH + H+ <=> L-4-Hydroxyglutamate semialdehyde + NAD+ + H2O (R05051, EC 1.2.1.88). Catalysed by 1-pyrroline-5-carboxylate dehydrogenase: BBD33_16040.
- L-erythro-4-Hydroxyglutamate => (4R)-4-Hydroxy-2-oxoglutarate. L-erythro-4-Hydroxyglutamate + 2-Oxoglutarate <=> (4R)-4-Hydroxy-2-oxoglutarate + L-Glutamate (R05052, EC 2.6.1.1). Catalysed by aspartate aminotransferase: BBD33_09815, BBD33_00455, BBD33_11565.
- L-1-Pyrroline-3-hydroxy-5-carboxylate => L-erythro-4-Hydroxyglutamate. L-1-Pyrroline-3-hydroxy-5-carboxylate + NAD+ + 2 H2O <=> L-erythro-4-Hydroxyglutamate + NADH + H+ (R04444, EC 1.2.1.88). Catalysed by 1-pyrroline-5-carboxylate dehydrogenase: BBD33_16040.
- L-1-Pyrroline-3-hydroxy-5-carboxylate => L-erythro-4-Hydroxyglutamate. L-1-Pyrroline-3-hydroxy-5-carboxylate + NADP+ + 2 H2O <=> L-erythro-4-Hydroxyglutamate + NADPH + H+ (R04445, EC 1.2.1.88). Catalysed by 1-pyrroline-5-carboxylate dehydrogenase: BBD33_16040.
- Peptide => L-Proline. Peptide + H2O <=> L-Proline + Peptide (R00135, EC 3.4.11.5). Catalysed by proline iminopeptidase: BBD33_00920.

## Modules complete in this genome
- Proline degradation, proline => glutamate (M00970)
- Proline metabolism (M00972)
